Organism: Chryseobacterium rhizoplanae. Proteins placed by automatic annotation (unreviewed entries).

Sub-pathway: FMN from riboflavin (ATP route)
Step 1 of 1: riboflavin kinase (EC 2.7.1.26); FAD synthase (EC 2.7.7.2). Genes: SAMN06265171_10456 (A0A521D0B4)
  riboflavin + ATP = FMN + ADP + H(+) [RHEA:14357]
  FMN + ATP + H(+) = FAD + diphosphate [RHEA:17237]

Pathway: FMN biosynthesis (cofactor biosynthesis) in Chryseobacterium rhizoplanae.
